XMP biosynthesis via salvage pathway in Streptococcus gwangjuensis

Class: Purine metabolism. Proteins placed by automatic annotation (unreviewed entries).

Sub-pathway: XMP from xanthine
Step 1 of 1: xanthine phosphoribosyltransferase (EC 2.4.2.22). Genes: xpt (D7D53_06580, A0A387B319)
  XMP + diphosphate = xanthine + 5-phospho-alpha-D-ribose 1-diphosphate [RHEA:10800]
